Organism: Streptomyces bathyalis. Proteins placed by automatic annotation (unreviewed entries).

Sub-pathway: D-alanine from L-alanine
Step 1 of 1: alanine racemase (EC 5.1.1.1). Genes: alr (G4Z16_11905, A0A7T1T5V1), alr (G4Z16_20480, A0A7T1WTA1)
  L-alanine = D-alanine [RHEA:20249]

Pathway: D-alanine biosynthesis (amino-acid biosynthesis) in Streptomyces bathyalis.
